Naphthalene degradation - Francisella hispaniensis 3523
KEGG pathway fcn00626
Organism: Francisella hispaniensis 3523 (Prokaryotes > Bacteria > other Gammaproteobacteria > Francisella)
Genes are placed on KEGG's reference pathway by orthology. The organism may not use every step.
Class: Metabolism > Xenobiotics biodegradation and metabolism

[Reactions]
  1-Hydroxymethylnaphthalene => 1-Naphthaldehyde. 1-Hydroxymethylnaphthalene + NAD+ <=> 1-Naphthaldehyde + NADH + H+ (R06917, EC 1.1.1.1). Catalysed by S-(hydroxymethyl)glutathione dehydrogenase / alcohol dehydrogenase: FN3523_0374.
  (2-Naphthyl)methanol => 2-Naphthaldehyde. (2-Naphthyl)methanol + NAD+ <=> 2-Naphthaldehyde + NADH + H+ (R06927, EC 1.1.1.1). Catalysed by S-(hydroxymethyl)glutathione dehydrogenase / alcohol dehydrogenase: FN3523_0374.
